Organism: Streptomyces cyaneogriseus subsp. noncyanogenus. Proteins placed by automatic annotation (unreviewed entries).

Sub-pathway: ppGpp from GTP
Step 1 of 2: GTP diphosphokinase (EC 2.7.6.5). Genes: TU94_06235 (A0A0C5FYZ2)
  GTP + ATP = guanosine 3'-diphosphate 5'-triphosphate + AMP [RHEA:22088]

Pathway: ppGpp biosynthesis (purine metabolism) in Streptomyces cyaneogriseus subsp. noncyanogenus.
